Organism: Coffea canephora
Source: MapMan bin assignment (PLAZA 5.0)

Genes assigned to this bin (1):
- Cc02_g17230

MapMan bin: Protein homeostasis > ubiquitin-proteasome system > 26S proteasome > 19S regulatory particle > ATPase components > regulatory component RPT4
Identifier: 19.2.5.2.1.4
Parent bin: Protein homeostasis > ubiquitin-proteasome system > 26S proteasome > 19S regulatory particle > ATPase components
